Pathway: Terpenoid backbone biosynthesis - Marinomonas pontica
KEGG pathway mpon00900
Organism: Marinomonas pontica (Prokaryotes > Bacteria > other Gammaproteobacteria > Marinomonas)
Projected from a reference pathway through KEGG orthologs, so not all of it need apply to this organism.
Only part of this genome's gene assignments is listed here.
Class: Metabolism > Metabolism of terpenoids and polyketides

C5 isoprenoid biosynthesis, non-mevalonate pathway (module M00096, partly present)
(1) D-Glyceraldehyde 3-phosphate + Pyruvate <=> 1-Deoxy-D-xylulose 5-phosphate. Pyruvate + D-Glyceraldehyde 3-phosphate <=> 1-Deoxy-D-xylulose 5-phosphate + CO2 (R05636, EC 2.2.1.7). Catalysed by 1-deoxy-D-xylulose-5-phosphate synthase: dxs (MACH16_07920).
(2) 1-Deoxy-D-xylulose 5-phosphate => 2-C-Methyl-D-erythritol 4-phosphate. 2-C-Methyl-D-erythritol 4-phosphate + NADP+ <=> 1-Deoxy-D-xylulose 5-phosphate + NADPH + H+ (R05688, EC 1.1.1.267). Catalysed by 1-deoxy-D-xylulose-5-phosphate reductoisomerase: dxr (MACH16_08730).
(3) 2-C-Methyl-D-erythritol 4-phosphate => 4-(Cytidine 5'-diphospho)-2-C-methyl-D-erythritol. 2-C-Methyl-D-erythritol 4-phosphate + CTP <=> 4-(Cytidine 5'-diphospho)-2-C-methyl-D-erythritol + Diphosphate (R05633, EC 2.7.7.60). Catalysed by 2-C-methyl-D-erythritol 4-phosphate cytidylyltransferase: ispD (MACH16_08960).
(4) 4-(Cytidine 5'-diphospho)-2-C-methyl-D-erythritol => 2-Phospho-4-(cytidine 5'-diphospho)-2-C-methyl-D-erythritol. 4-(Cytidine 5'-diphospho)-2-C-methyl-D-erythritol + ATP <=> 2-Phospho-4-(cytidine 5'-diphospho)-2-C-methyl-D-erythritol + ADP (R05634, EC 2.7.1.148). Catalysed by 4-diphosphocytidyl-2-C-methyl-D-erythritol kinase: ispE (MACH16_06980).
(5) 2-Phospho-4-(cytidine 5'-diphospho)-2-C-methyl-D-erythritol => 2-C-Methyl-D-erythritol 2,4-cyclodiphosphate. 2-Phospho-4-(cytidine 5'-diphospho)-2-C-methyl-D-erythritol <=> 2-C-Methyl-D-erythritol 2,4-cyclodiphosphate + CMP (R05637, EC 4.6.1.12). Catalysed by 2-C-methyl-D-erythritol 2,4-cyclodiphosphate synthase: ispF (MACH16_08970).
(6) 2-C-Methyl-D-erythritol 2,4-cyclodiphosphate => 1-Hydroxy-2-methyl-2-butenyl 4-diphosphate. 2-C-Methyl-D-erythritol 2,4-cyclodiphosphate + 2 Reduced ferredoxin <=> 1-Hydroxy-2-methyl-2-butenyl 4-diphosphate + H2O + 2 Oxidized ferredoxin (R08689, EC 1.17.7.1). Catalysed by (E)-4-hydroxy-3-methylbut-2-enyl-diphosphate synthase: ispG (MACH16_09460). Alternatively: 1-Hydroxy-2-methyl-2-butenyl 4-diphosphate + H2O + Oxidized flavodoxin <=> 2-C-Methyl-D-erythritol 2,4-cyclodiphosphate + Reduced flavodoxin (R10859, EC 1.17.7.3). Catalysed by (E)-4-hydroxy-3-methylbut-2-enyl-diphosphate synthase: ispG.
(7) 1-Hydroxy-2-methyl-2-butenyl 4-diphosphate => Isopentenyl diphosphate. 1-Hydroxy-2-methyl-2-butenyl 4-diphosphate + 2 Reduced ferredoxin + 2 H+ <=> Isopentenyl diphosphate + 2 Oxidized ferredoxin + H2O (R05884, EC 1.17.7.4). Catalysed by 4-hydroxy-3-methylbut-2-en-1-yl diphosphate reductase: ispH (MACH16_29850).
(8) Isopentenyl diphosphate <=> Dimethylallyl diphosphate. Reaction R01123.

C10-C20 isoprenoid biosynthesis, bacteria (module M00364, partly present)
(1) Dimethylallyl diphosphate + Isopentenyl diphosphate => Geranyl diphosphate. Dimethylallyl diphosphate + Isopentenyl diphosphate <=> Diphosphate + Geranyl diphosphate (R01658, EC 2.5.1.1). Catalysed by geranylgeranyl diphosphate synthase, type II: ispA (MACH16_07930).
(2) Geranyl diphosphate + Isopentenyl diphosphate => trans,trans-Farnesyl diphosphate. Geranyl diphosphate + Isopentenyl diphosphate <=> Diphosphate + trans,trans-Farnesyl diphosphate (R02003, EC 2.5.1.10). Catalysed by geranylgeranyl diphosphate synthase, type II: ispA.
(3) trans,trans-Farnesyl diphosphate + Isopentenyl diphosphate => Geranylgeranyl diphosphate. trans,trans-Farnesyl diphosphate + Isopentenyl diphosphate <=> Diphosphate + Geranylgeranyl diphosphate (R02061, EC 2.5.1.29). Catalysed by geranylgeranyl diphosphate synthase, type II: ispA.

Further reactions
* Acetyl-CoA <=> Acetoacetyl-CoA. 2 Acetyl-CoA <=> CoA + Acetoacetyl-CoA (R00238, EC 2.3.1.9). Catalysed by acetyl-CoA C-acetyltransferase: MACH16_21900.
* 1-Hydroxy-2-methyl-2-butenyl 4-diphosphate => Dimethylallyl diphosphate. Dimethylallyl diphosphate + 2 Oxidized ferredoxin + H2O <=> 1-Hydroxy-2-methyl-2-butenyl 4-diphosphate + 2 Reduced ferredoxin + 2 H+ (R08210, EC 1.17.7.4). Catalysed by 4-hydroxy-3-methylbut-2-en-1-yl diphosphate reductase: ispH.
* trans,trans-Farnesyl diphosphate => di-trans,poly-cis-Undecaprenyl diphosphate. trans,trans-Farnesyl diphosphate + 8 Isopentenyl diphosphate <=> di-trans,poly-cis-Undecaprenyl diphosphate + 8 Diphosphate (R06447, EC 2.5.1.31). Catalysed by undecaprenyl diphosphate synthase: uppS (MACH16_08710).
* trans,trans-Farnesyl diphosphate => all-trans-Octaprenyl diphosphate. trans,trans-Farnesyl diphosphate + 5 Isopentenyl diphosphate <=> all-trans-Octaprenyl diphosphate + 5 Diphosphate (R09248, EC 2.5.1.90). Catalysed by octaprenyl-diphosphate synthase: ispB (MACH16_29970).
